RNA processing > pre-mRNA splicing > U2-type-intron-specific major spliceosome > U4/U6 U5 small nuclear ribonucleoprotein particle (snRNP)
Ceratophyllum demersum, MapMan bin assignment (PLAZA 5.0)

Identifier: 16.2.1.5
Parent bin: RNA processing > pre-mRNA splicing > U2-type-intron-specific major spliceosome
Child terms with annotated genes: RNA processing > pre-mRNA splicing > U2-type-intron-specific major spliceosome > U4/U6 U5 small nuclear ribonucleoprotein particle (snRNP) > protein factor (SNU23) (2); RNA processing > pre-mRNA splicing > U2-type-intron-specific major spliceosome > U4/U6 U5 small nuclear ribonucleoprotein particle (snRNP) > protein factor (PRPF3) (2); RNA processing > pre-mRNA splicing > U2-type-intron-specific major spliceosome > U4/U6 U5 small nuclear ribonucleoprotein particle (snRNP) > protein factor (USP39) (4)

RNA processing > pre-mRNA splicing > U2-type-intron-specific major spliceosome > U4/U6 U5 small nuclear ribonucleoprotein particle (snRNP) > protein factor (SNU23) (2):
- CDE05G0147
- CDE11G0767

RNA processing > pre-mRNA splicing > U2-type-intron-specific major spliceosome > U4/U6 U5 small nuclear ribonucleoprotein particle (snRNP) > protein factor (PRPF3) (2):
CDE10G0582, CDE10G0729

RNA processing > pre-mRNA splicing > U2-type-intron-specific major spliceosome > U4/U6 U5 small nuclear ribonucleoprotein particle (snRNP) > protein factor (USP39) (4):
- CDE07G0952
- CDE04G0225
- CDE07G1892
- CDE04G2792
